A KEGG organism pathway
Organism: Xanthomonas sacchari (Prokaryotes > Bacteria > other Gammaproteobacteria > Xanthomonas)
Derived from the reference map by orthology, which does not show that the pathway is active here.

[Reaction sequence 1]
1. L-Aspartate => 4-Phospho-L-aspartate. ATP + L-Aspartate <=> ADP + 4-Phospho-L-aspartate (R00480, EC 2.7.2.4). Catalysed by bifunctional aspartokinase / homoserine dehydrogenase 1: SB85_01180; bifunctional diaminopimelate decarboxylase / aspartate kinase: SB85_19230.
2. 4-Phospho-L-aspartate => L-Aspartate 4-semialdehyde. L-Aspartate 4-semialdehyde + Orthophosphate + NADP+ <=> 4-Phospho-L-aspartate + NADPH + H+ (R02291, EC 1.2.1.11). Catalysed by aspartate-semialdehyde dehydrogenase: SB85_05785.
3. L-Aspartate 4-semialdehyde <=> L-Homoserine. L-Homoserine + NAD+ <=> L-Aspartate 4-semialdehyde + NADH + H+ (R01773, EC 1.1.1.3). Catalysed by homoserine dehydrogenase: SB85_00895; bifunctional aspartokinase / homoserine dehydrogenase 1: SB85_01180. Alternatively: L-Homoserine + NADP+ <=> L-Aspartate 4-semialdehyde + NADPH + H+ (R01775, EC 1.1.1.3). Catalysed by homoserine dehydrogenase: SB85_00895; bifunctional aspartokinase / homoserine dehydrogenase 1: SB85_01180.
4. L-Homoserine => O-Phospho-L-homoserine. ATP + L-Homoserine <=> ADP + O-Phospho-L-homoserine (R01771, EC 2.7.1.39). Catalysed by homoserine kinase: SB85_01185.
5. O-Phospho-L-homoserine => L-Threonine. O-Phospho-L-homoserine + H2O <=> L-Threonine + Orthophosphate (R01466, EC 4.2.3.1). Catalysed by threonine synthase: SB85_01195.

[Reaction sequence 2]
1. Glycine + Lipoylprotein <=> [Protein]-S8-aminomethyldihydrolipoyllysine + CO2 (R03425, EC 1.4.4.2). Catalysed by glycine cleavage system P protein (glycine dehydrogenase): SB85_07160.
2. [Protein]-S8-aminomethyldihydrolipoyllysine + Tetrahydrofolate <=> Dihydrolipoylprotein + 5,10-Methylenetetrahydrofolate + Ammonia (R04125, EC 2.1.2.10). Catalysed by glycine cleavage system T protein (aminomethyltransferase): gcvT (SB85_00775).
3. Dihydrolipoylprotein => Lipoylprotein. Dihydrolipoylprotein + NAD+ <=> Lipoylprotein + NADH + H+ (R03815, EC 1.8.1.4). Catalysed by dihydrolipoyl dehydrogenase: SB85_03530, SB85_10055.
4. From the substrate of step 2: Glycine + Tetrahydrofolate => Ammonia + 5,10-Methylenetetrahydrofolate. Glycine + Tetrahydrofolate + NAD+ <=> 5,10-Methylenetetrahydrofolate + Ammonia + CO2 + NADH + H+ (R01221, EC 1.4.1.27). Catalysed by glycine cleavage system P protein (glycine dehydrogenase): SB85_07160; dihydrolipoyl dehydrogenase: SB85_03530, SB85_10055; glycine cleavage system T protein (aminomethyltransferase): gcvT; glycine cleavage system H protein: SB85_00780.

[Reaction sequence 3]
1. L-Serine + L-Homocysteine => L-Cystathionine. L-Serine + L-Homocysteine <=> L-Cystathionine + H2O (R01290, EC 4.2.1.22). Catalysed by cystathionine beta-synthase: SB85_09755.
2. L-Cystathionine <=> L-Cysteine. L-Cystathionine + H2O <=> L-Cysteine + Ammonia + 2-Oxobutanoate (R01001, EC 4.4.1.1). Catalysed by cystathionine gamma-lyase: SB85_09750.

[Reaction sequence 4 (genes listed for only part of it)]
1. 3-Phospho-D-glycerate <=> 3-Phosphonooxypyruvate. 3-Phospho-D-glycerate + NAD+ <=> 3-Phosphonooxypyruvate + NADH + H+ (R01513, EC 1.1.1.95). Catalysed by D-3-phosphoglycerate dehydrogenase / 2-oxoglutarate reductase: SB85_01315, SB85_15045.
2. 3-Phosphonooxypyruvate <=> O-Phospho-L-serine. O-Phospho-L-serine + 2-Oxoglutarate <=> 3-Phosphonooxypyruvate + L-Glutamate (R04173, EC 2.6.1.52). Catalysed by phosphoserine aminotransferase: SB85_03090.
3. O-Phospho-L-serine => L-Serine. Reaction R00582. No gene is listed for this step.

[Further reactions]
Glycine <=> L-Serine. 5,10-Methylenetetrahydrofolate + Glycine + H2O <=> Tetrahydrofolate + L-Serine (R00945, EC 2.1.2.1). Catalysed by glycine hydroxymethyltransferase: glyA (SB85_09210).
L-Serine => Pyruvate. L-Serine <=> Pyruvate + Ammonia (R00220, EC 4.3.1.17, 4.3.1.19). Catalysed by L-serine dehydratase: SB85_00910; threonine dehydratase: SB85_14725, SB85_17330.
L-Threonine <=> Glycine. L-Threonine <=> Glycine + Acetaldehyde (R00751, EC 4.1.2.48). Catalysed by threonine aldolase: SB85_11200.
Glycine <=> L-Allothreonine. L-Allothreonine <=> Glycine + Acetaldehyde (R06171, EC 4.1.2.48). Catalysed by threonine aldolase: SB85_11200.
L-Threonine => 2-Oxobutanoate. L-Threonine <=> 2-Oxobutanoate + Ammonia (R00996, EC 4.3.1.19). Catalysed by threonine dehydratase: SB85_14725, SB85_17330.
L-Threonine => L-2-Amino-3-oxobutanoic acid. L-Threonine + NAD+ <=> L-2-Amino-3-oxobutanoic acid + NADH + H+ (R01465, EC 1.1.1.103). Catalysed by threonine 3-dehydrogenase: SB85_07880.
L-Serine <=> D-Serine (R00589, EC 5.1.1.10). Catalysed by amino-acid racemase: SB85_01135.
L-Serine => L-Cysteine. L-Serine + Hydrogen sulfide <=> L-Cysteine + H2O (R00891, EC 4.2.1.22). Catalysed by cystathionine beta-synthase: SB85_09755.
L-Serine => Phosphatidylserine. CDP-diacylglycerol + L-Serine <=> CMP + Phosphatidylserine (R01800, EC 2.7.8.8). Catalysed by CDP-diacylglycerol---serine O-phosphatidyltransferase: SB85_02630, SB85_09555.
L-Serine => L-Tryptophan. L-Serine + Indoleglycerol phosphate <=> L-Tryptophan + D-Glyceraldehyde 3-phosphate + H2O (R02722, EC 4.2.1.20). Catalysed by tryptophan synthase alpha chain: SB85_05745; tryptophan synthase beta chain: SB85_05755.
D-Glycerate <=> Hydroxypyruvate. D-Glycerate + NAD+ <=> Hydroxypyruvate + NADH + H+ (R01388, EC 1.1.1.81). Catalysed by glyoxylate/hydroxypyruvate/2-ketogluconate reductase: SB85_05790.
D-Glycerate <=> Hydroxypyruvate. D-Glycerate + NADP+ <=> Hydroxypyruvate + NADPH + H+ (R01392, EC 1.1.1.79, 1.1.1.81). Catalysed by glyoxylate/hydroxypyruvate/2-ketogluconate reductase: SB85_05790.
2-Phospho-D-glycerate <=> 3-Phospho-D-glycerate (R01518, EC 5.4.2.11). Catalysed by 2,3-bisphosphoglycerate-dependent phosphoglycerate mutase: gpmA (SB85_19060).

[Compounds on the reference map, across all species]
CO2; Ammonia; Pyruvate; Glycine; Glyoxylate; L-Aspartate; L-Serine; L-Tryptophan; L-Cysteine; Tetrahydrofolate; 2-Oxobutanoate; Choline; 5,10-Methylenetetrahydrofolate; Hydroxypyruvate; L-Threonine; 3-Phospho-D-glycerate; Sarcosine; D-Glycerate; L-Homoserine; Creatine; 5-Aminolevulinate; L-Aspartate 4-semialdehyde; Methylglyoxal; Betaine aldehyde; Guanidinoacetate; 2-Phospho-D-glycerate; Betaine; D-Serine; 1,3-Diaminopropane; O-Phospho-L-serine; N,N-Dimethylglycine; O-Phospho-L-homoserine; [Protein]-S8-aminomethyldihydrolipoyllysine; Aminoacetone; Lipoylprotein; L-Cystathionine; Phosphatidylserine; Dihydrolipoylprotein; 4-Phospho-L-aspartate; (R)-1-Aminopropan-2-ol; 3-Phosphonooxypyruvate; L-2,4-Diaminobutanoate; L-2-Amino-3-oxobutanoic acid; L-Allothreonine; Ectoine; N(gamma)-Acetyldiaminobutyrate; 5-Hydroxyectoine; N(alpha)-Acetyl-L-2,4-diaminobutyrate

This pathway is Glycine, serine and threonine metabolism - Xanthomonas sacchari.
KEGG pathway xsa00260
Class: Metabolism > Amino acid metabolism

Serine is derived from 3-phospho-D-glycerate, an intermediate of glycolysis, and glycine is derived from serine. Threonine is an essential amino acid, which animals cannot synthesize. In bacteria and plants, threonine is derived from aspartate.

[Modules complete in this genome]
Cysteine biosynthesis, homocysteine + serine => cysteine (M00338)
Threonine biosynthesis, aspartate => homoserine => threonine (M00018)
Glycine cleavage system (M00621)

[Related pathways]
Glycolysis / Gluconeogenesis; Citrate cycle (TCA cycle); Purine metabolism; Alanine, aspartate and glutamate metabolism; Cysteine and methionine metabolism; Valine, leucine and isoleucine biosynthesis; Lysine biosynthesis; Arginine and proline metabolism; Cyanoamino acid metabolism; D-Amino acid metabolism; Glycerophospholipid metabolism; Sphingolipid metabolism; Pyruvate metabolism; Glyoxylate and dicarboxylate metabolism; Propanoate metabolism; Methane metabolism; Porphyrin metabolism; Sulfur metabolism
